Organism: Proteus columbae. Proteins placed by automatic annotation (unreviewed entries).

Sub-pathway: lipid IV(A) from (3R)-3-hydroxytetradecanoyl-[acyl-carrier-protein] and UDP-N-acetyl-alpha-D-glucosamine
Step 1 of 6: acyl-[acyl-carrier-protein]--UDP-N-acetylglucosamine O-acyltransferase (EC 2.3.1.129). Genes: lpxA (F1325_14805, A0A6I7DDX6)
  a (3R)-hydroxyacyl-[ACP] + UDP-N-acetyl-alpha-D-glucosamine = a UDP-3-O-[(3R)-3-hydroxyacyl]-N-acetyl-alpha-D-glucosamine + holo-[ACP] [RHEA:67812]
Step 2 of 6: UDP-3-O-acyl-N-acetylglucosamine deacetylase (EC 3.5.1.108). Genes: lpxC (F1325_13705, A0A6I7DI28)
  a UDP-3-O-[(3R)-3-hydroxyacyl]-N-acetyl-alpha-D-glucosamine + H2O = a UDP-3-O-[(3R)-3-hydroxyacyl]-alpha-D-glucosamine + acetate [RHEA:67816]
Step 3 of 6: UDP-3-O-(3-hydroxymyristoyl)glucosamine N-acyltransferase (EC 2.3.1.191). Genes: lpxD (F1325_14815, A0A6I7DCH8)
  a UDP-3-O-[(3R)-3-hydroxyacyl]-alpha-D-glucosamine + a (3R)-hydroxyacyl-[ACP] = a UDP-2-N,3-O-bis[(3R)-3-hydroxyacyl]-alpha-D-glucosamine + holo-[ACP] + H(+) [RHEA:53836]
  UDP-3-O-[(3R)-3-hydroxytetradecanoyl]-alpha-D-glucosamine + (3R)-hydroxytetradecanoyl-[ACP] = UDP-2-N,3-O-bis[(3R)-3-hydroxytetradecanoyl]-alpha-D-glucosamine + holo-[ACP] + H(+) [RHEA:17817]
Step 4 of 6: UDP-2,3-diacylglucosamine diphosphatase (EC 3.6.1.54). Genes: lpxH (F1325_14305, A0A6I7D6R6)
  UDP-2-N,3-O-bis[(3R)-3-hydroxytetradecanoyl]-alpha-D-glucosamine + H2O = 2-N,3-O-bis[(3R)-3-hydroxytetradecanoyl]-alpha-D-glucosaminyl 1-phosphate + UMP + 2 H(+) [RHEA:25213]
Step 5 of 6: lipid-A-disaccharide synthase (EC 2.4.1.182). Genes: lpxB (F1325_14800, A0A6I7D6Z1)
  a lipid X + a UDP-2-N,3-O-bis[(3R)-3-hydroxyacyl]-alpha-D-glucosamine = a lipid A disaccharide + UDP + H(+) [RHEA:67828]
  2-N,3-O-bis[(3R)-3-hydroxytetradecanoyl]-alpha-D-glucosaminyl 1-phosphate + UDP-2-N,3-O-bis[(3R)-3-hydroxytetradecanoyl]-alpha-D-glucosamine = lipid A disaccharide (E. coli) + UDP + H(+) [RHEA:22668]
Step 6 of 6: tetraacyldisaccharide 4'-kinase (EC 2.7.1.130). Genes: lpxK (F1325_06060, A0A6I7DAG1)
  a lipid A disaccharide + ATP = a lipid IVA + ADP + H(+) [RHEA:67840]

Pathway: lipid IV(A) biosynthesis (glycolipid biosynthesis) in Proteus columbae.
